Organism: Acinetobacter shaoyimingii. Proteins placed by automatic annotation (unreviewed entries).

Sub-pathway: 2-hydroxy-3-oxobutyl phosphate from D-ribulose 5-phosphate
Step 1 of 1: 3,4-dihydroxy-2-butanone-4-phosphate synthase (EC 4.1.99.12). Genes: ribB (G8E00_04830, A0A6G8RTS2), ribB (G8E00_15695, A0A6G8RZ98)
  D-ribulose 5-phosphate = (2S)-2-hydroxy-3-oxobutyl phosphate + formate + H(+) [RHEA:18457]

Sub-pathway: 5-amino-6-(D-ribitylamino)uracil from GTP
Step 1 of 4: GTP cyclohydrolase II (EC 3.5.4.25). Genes: ribA (G8E00_01955, A0A6G8RSF2)
  GTP + 4 H2O = 2,5-diamino-6-hydroxy-4-(5-phosphoribosylamino)-pyrimidine + formate + 2 phosphate + 3 H(+) [RHEA:23704]
Step 2 of 4: diaminohydroxyphosphoribosylaminopyrimidine deaminase (EC 3.5.4.26); 5-amino-6-(5-phosphoribosylamino)uracil reductase (EC 1.1.1.193). Genes: ribD (G8E00_14985, A0A6G8RZ54)
  2,5-diamino-6-hydroxy-4-(5-phosphoribosylamino)-pyrimidine + H2O + H(+) = 5-amino-6-(5-phospho-D-ribosylamino)uracil + NH4(+) [RHEA:21868]
  5-amino-6-(5-phospho-D-ribitylamino)uracil + NADP(+) = 5-amino-6-(5-phospho-D-ribosylamino)uracil + NADPH + H(+) [RHEA:17845]

Sub-pathway: riboflavin from 2-hydroxy-3-oxobutyl phosphate and 5-amino-6-(D-ribitylamino)uracil
Step 1 of 2: 6,7-dimethyl-8-ribityllumazine synthase (EC 2.5.1.78). Genes: ribE (G8E00_15700, A0A6G8RZF2)
  (2S)-2-hydroxy-3-oxobutyl phosphate + 5-amino-6-(D-ribitylamino)uracil = 6,7-dimethyl-8-(1-D-ribityl)lumazine + phosphate + 2 H2O + H(+) [RHEA:26152]

Pathway: riboflavin biosynthesis (cofactor biosynthesis) in Acinetobacter shaoyimingii.
